Organism: Pseudochrobactrum saccharolyticum. Proteins placed by automatic annotation (unreviewed entries).

Other members. Genes: HNQ68_000452 (A0A7W8ELZ9)

Pathway: UDP-alpha-D-xylose biosynthesis (nucleotide-sugar biosynthesis) in Pseudochrobactrum saccharolyticum.
